Pathway: beta-Lactam resistance - Ralstonia solanacearum PSI07
KEGG pathway rsl01501
Organism: Ralstonia solanacearum PSI07 (Prokaryotes > Bacteria > Betaproteobacteria > Ralstonia)
Projected from a reference pathway through KEGG orthologs, so not all of it need apply to this organism.
Class: Human Diseases > Drug resistance: antimicrobial

The beta-lactam antibiotics are the most widely used group of antibiotics, which exert their effect by interfering with the structural crosslinking of peptidoglycans in bacterial cell walls. Over the past decades, a rapid increase in the number of beta-lactam-resistant clinical isolates is observed. Bacterial resistance to beta-lactam antibiotics can be achieved by any of the following strategies: producing inactivating enzymes called beta-lactamases, altering the beta-lactam targets of penicillin-binding proteins (PBPs), reducing transport of beta-lactams into the periplasmic space via changes in porins, and using the mechanisms for exclusion of beta-lactams by way of efflux pumps. Resistance may result from intrinsic properties of organisms, through gene mutations, and through plasmid- and transposon-specified genes.

Interactions and regulation (reference wiring, genes placed by orthology)
* Key: -> activation, -| inhibition, => induced expression, =| repressed expression, --- binding, -+- dissociation, ..> indirect effect, -/- lost interaction, ... state change.
* RPSI07_mp0046 [oxa] -| beta-Lactam antibiotics
* beta-Lactam antibiotics -| mrcA; mrdA; ftsI; the complex of acrB + acrA/RPSI07_mp0755 [acrA]/RPSI07_1980 [acrA] + tolC group (tolC, RPSI07_mp0278 [tolC], RPSI07_mp1431 [tolC], RPSI07_mp0753 [oprM], RPSI07_3371 [oprM], RPSI07_1979 [oprM])
* beta-Lactam antibiotics -> ampG (indirect effect)
* ampG -> nagZ/RPSI07_2572 [nagZ] (indirect effect)

Genes
* ampG (RPSI07_3219): muropeptide transport protein (MFS family) [K08218]
* RPSI07_2572: putative Beta-hexosaminidase A precursor (N-acetyl-beta-glucosaminidase) (Beta-N-acetylhexosaminidase) (Chitobiase) [K01207; EC 3.2.1.52]
* nagZ (RPSI07_2324): Beta-hexosaminidase; N-acetyl-beta-glucosaminidase; Beta-N-acetylhexosaminidase [K01207; EC 3.2.1.52]
* RPSI07_mp0598: conserved hypothethical protein, RtcB homologue [K18148]
* RPSI07_mp0755: Multidrug resistance protein [K03585]
* acrA (RPSI07_3369): component of acridine efflux pump, multidrug efflux system [K03585]
* RPSI07_1980: putative multidrugs efflux protein acrA [K03585]
* acrB (RPSI07_mp0754): component of acridine efflux pump, multidrug efflux system [K18138]
* acrB (RPSI07_3370): component of acridine efflux pump, multidrug efflux system [K18138]
* RPSI07_mp0753: outer membrane drug efflux lipoprotein [K18139]
* RPSI07_3371: putative outer membrane protein (Probable drug efflux lipoprotein) [K18139]
* RPSI07_1979: putative outer membrane efflux protein [K18139]
* tolC (RPSI07_2654): Type I secretion outer membrane protein, TolC [K12340]
* RPSI07_mp0278: putative Outer membrane efflux protein precursor [K12340]
* RPSI07_mp1431: putative outer membrane efflux protein [K12340]
* mrcA (RPSI07_0522): fused penicillin-binding protein 1a: transglycosylase (N-terminal); transpeptidase (C-terminal) [K05366; EC 2.4.99.28, 3.4.16.4]
* mrdA (RPSI07_3315): Peptidoglycan glycosyltransferase (penicillin-binding protein 2) [K05515; EC 3.4.16.4]
* ftsI (RPSI07_0657): division-specific transpeptidase, penicillin-binding protein 3 [K03587; EC 3.4.16.4]
* RPSI07_mp0046: putative oxacillin hydrolase (Class-d beta-lactamase) signal peptide protein [K17838; EC 3.5.2.6]
